sulfite oxidation IV

Organism: Saccharum spontaneum
Source: WildsugarcaneCyc enzyme list, placed on PMN pathways by enzyme name (computationally predicted pathway/genome database)

Identifier: PWY-5326
Pathway class: Sulfite Oxidation
Evidence in the reference record: computational

Summary (from the reference record of this pathway):
General background: Sulfite is generated endogenously by the metabolism of sulfur-containing amino acids such as methionine and cysteine. In addition, sulfite is formed from sulfur dioxide, an environmental pollutant, and is provided exogenously, either as a constituent of certain fruits, or as a preservative in dried fruits, vegetables and wine [PMID 8586770] [PMID 16407262]. Sulfite in excess will cause damage to the organism, by breaking disulfide bridges (sulfitolysis), forming metabolic inhibitors such as hydroxysulfonates and interfere with the availability of essential cations required for nutrition. About the pathway: Sulfite oxidation is different in plants and animals. In vertebrates the role of sulfite oxidation lays in the detoxification of sulfite derived from the decomposition of sulfur-containing amino acids. Plants assimilate sulfur by reducing sulfate via sulfite to sulfide to form cysteine. One major point is the different location of sulfite oxidase (SO). The enzyme is found in vertebrates in the mitochondria whereas the plant SO has been localized to the peroxisome [PMID 15653809]. Sulfite oxidation constitutes a converse pathway to sulfate assimilation which has been found in chloroplasts. Therefore, peroxisomal sulfite detoxification solves the problem of having two counteracting pathways in the same cell compartment [PMID 16307306]. In contrast to its animal counterpart SO lacks the heme domain, hence being the only known Mo enzyme that possesses no other redox-active centers [PMID 11598126]. It has been demonstrated that the reaction catalyzed by sulfite oxidase involves the conversion of molecular oxygen into hydrogen peroxide [PMID 16407262]. While sulfite produced during the process of sulfate assimilation is fast converted into sulfide, SO has been discussed to serve as 'safety valve' to detoxify increased levels of sulfite [PMID 16307306] which would be harmful to plants. Under such conditions (high sulfite concentration) the catalase in the peroxisomes is inhibited and excess hydrogen peroxide adds sulfite oxidizing capacities in a non-enzymatically way, hence both enzymatic and non-enzymatic steps are involved in the sulfite oxidation in plants [PMID 16407262].

Reactions in order:
1. sulfite + dioxygen + H2O => hydrogen peroxide + sulfate (EC 1.8.3.1; SULFITE-OXIDASE-RXN)
   enzyme: sulfite oxidase, encoded by SSPON.07G0013160-1A, SSPON.07G0013160-2B, SSPON.07G0032750-1C, SSPON.06G0002680-1A, SSPON.07G0013160-3D, SSPON.06G0002690-2B, SSPON.06G0002690-3C, SSPON.06G0002680-2D

Genes (8): SSPON.07G0013160-1A, SSPON.07G0013160-2B, SSPON.07G0032750-1C, SSPON.06G0002680-1A, SSPON.07G0013160-3D, SSPON.06G0002690-2B, SSPON.06G0002690-3C, SSPON.06G0002680-2D
